Organism: Microcaecilia unicolor. Proteins placed by automatic annotation (unreviewed entries).

Member: purine-nucleoside phosphorylase (EC 2.4.2.1). Genes: PNP (A0A6P7WZX7)
  guanosine + phosphate = alpha-D-ribose 1-phosphate + guanine [RHEA:13233]
  inosine + phosphate = alpha-D-ribose 1-phosphate + hypoxanthine [RHEA:27646]
  2'-deoxyinosine + phosphate = 2-deoxy-alpha-D-ribose 1-phosphate + hypoxanthine [RHEA:27750]
  2'-deoxyguanosine + phosphate = 2-deoxy-alpha-D-ribose 1-phosphate + guanine [RHEA:27738]

Pathway: purine nucleoside salvage (purine metabolism) in Microcaecilia unicolor.
